Hydrogen sulfide biosynthesis in Psychrobacter frigidicola

Class: Sulfur metabolism. Proteins placed by automatic annotation (unreviewed entries).

Sub-pathway: sulfite from sulfate
Step 1 of 3: sulfate adenylyltransferase (EC 2.7.7.4). Genes: sat (ES754_01995, A0A5C7A585)
  sulfate + ATP + H(+) = adenosine 5'-phosphosulfate + diphosphate [RHEA:18133]
